Organism: Plasmodiophora brassicae. Proteins placed by automatic annotation (unreviewed entries).

Sub-pathway: D-glucuronate from myo-inositol
Step 1 of 1: inositol oxygenase (EC 1.13.99.1). Genes: PBRA_002418 (A0A0G4J3H3)
  myo-inositol + O2 = D-glucuronate + H2O + H(+) [RHEA:23696]

Pathway: myo-inositol degradation into D-glucuronate (polyol metabolism) in Plasmodiophora brassicae.
